Pathway: Sulfur metabolism - Saccharomycodes ludwigii
KEGG pathway slud00920
Organism: Saccharomycodes ludwigii (Eukaryotes > Fungi > Ascomycetes > Saccharomycetes)
The steps and any description are KEGG's general ones. This genome's genes are matched to them by orthology.
Class: Metabolism > Energy metabolism

Sulfur is an essential element for life and the metabolism of organic sulfur compounds plays an important role in the global sulfur cycle. Sulfur occurs in various oxidation states ranging from +6 in sulfate to -2 in sulfide (H2S). Sulfate reduction can occur in both an energy consuming assimilatory pathway and an energy producing dissimilatory pathway. The assimilatory pathway, which is found in a wide range of organisms, produces reduced sulfur compounds for the biosynthesis of S-containing amino acids and does not lead to direct excretion of sulfide. In the dissimilatory pathway, which is restricted to obligatory anaerobic bacterial and archaeal lineages, sulfate (or sulfur) is the terminal electron acceptor of the respiratory chain producing large quantities of inorganic sulfide. Both pathways start from the activation of sulfate by reaction with ATP to form adenylyl sulfate (APS). In the assimilatory pathway APS is converted to 3'-phosphoadenylyl sulfate (PAPS) and then reduced to sulfite, and sulfite is further reduced to sulfide by the assimilatory sulfite reductase. In the dissimilatory pathway APS is directly reduced to sulfite, and sulfite is further reduced to sulfide by the dissimilatory sulfite reductase. The capacity for oxidation of sulfur is quite widespread among bacteria and archaea, comprising phototrophs and chemolithoautotrophs. The SOX (sulfur-oxidation) system is a well-known sulfur oxidation pathway and is found in both photosynthetic and non-photosynthetic sulfur-oxidizing bacteria. Green sulfur bacteria and purple sulfur bacteria carry out anoxygenic photosynthesis with reduced sulfur compounds such as sulfide and elemental sulfur, as well as thiosulfate (in some species with the SOX system), as the electron donor for photoautotrophic growth. In some chemolithoautotrophic sulfur oxidizers (such as Thiobacillus denitrificans), it has been suggested that dissimilatory sulfur reduction enzymes operate in the reverse direction, forming a sulfur oxidation pathway from sulfite to APS and then to sulfate.

## Assimilatory sulfate reduction, sulfate => H2S (module M00176, complete in this genome)
1) Sulfate <=> Adenylyl sulfate. ATP + Sulfate <=> Diphosphate + Adenylyl sulfate (R00529, EC 2.7.7.4). Catalysed by sulfate adenylyltransferase: SCDLUD_004444.
2) Adenylyl sulfate => 3'-Phosphoadenylyl sulfate. ATP + Adenylyl sulfate <=> ADP + 3'-Phosphoadenylyl sulfate (R00509, EC 2.7.1.25). Catalysed by adenylylsulfate kinase: SCDLUD_004096.
3) 3'-Phosphoadenylyl sulfate => Sulfite. Thioredoxin + 3'-Phosphoadenylyl sulfate <=> Thioredoxin disulfide + Sulfite + Adenosine 3',5'-bisphosphate (R02021, EC 1.8.4.8). Catalysed by phosphoadenosine phosphosulfate reductase: SCDLUD_000037.
4) Sulfite <=> Hydrogen sulfide. Hydrogen sulfide + 3 NADP+ + 3 H2O <=> Sulfite + 3 NADPH + 3 H+ (R00858, EC 1.8.1.2). Catalysed by sulfite reductase (NADPH) flavoprotein alpha-component: SCDLUD_002468; sulfite reductase (NADPH) hemoprotein beta-component: SCDLUD_004381.

## Further reactions
* O-Acetyl-L-serine + Hydrogen sulfide => L-Cysteine. O-Acetyl-L-serine + Hydrogen sulfide <=> L-Cysteine + Acetate (R00897, EC 2.5.1.47). Catalysed by cysteine synthase: SCDLUD_001455; O-acetylhomoserine/O-acetylserine sulfhydrylase: SCDLUD_001577.
* Sulfate <=> Adenylyl sulfate. ADP + Sulfate <=> Orthophosphate + Adenylyl sulfate (R00530, EC 2.7.7.5). Catalysed by sulfate adenylyltransferase (ADP) / ATP adenylyltransferase: SCDLUD_003820.
* 3'-Phosphoadenylyl sulfate => Adenylyl sulfate. 3'-Phosphoadenylyl sulfate + H2O <=> Adenylyl sulfate + Orthophosphate (R00508, EC 3.1.3.7). Catalysed by 3'(2'), 5'-bisphosphate nucleotidase: SCDLUD_000860.
* O-Succinyl-L-homoserine + Hydrogen sulfide => Succinate + L-Homocysteine. O-Succinyl-L-homoserine + Hydrogen sulfide <=> L-Homocysteine + Succinate (R01288, EC 2.5.1.48). Catalysed by cystathionine gamma-synthase: SCDLUD_003176, SCDLUD_004363.
* Thiosulfate => Sulfite. Thiosulfate + Cyanide ion <=> Sulfite + Thiocyanate (R01931, EC 2.8.1.1). Catalysed by thiosulfate/3-mercaptopyruvate sulfurtransferase: SCDLUD_002175.
* L-Homoserine => O-Succinyl-L-homoserine. Succinyl-CoA + L-Homoserine <=> CoA + O-Succinyl-L-homoserine (R01777, EC 2.3.1.46). Catalysed by homoserine O-acetyltransferase/O-succinyltransferase: SCDLUD_003875.

## Compounds on the reference map, across all species
Acetate; Succinate; 3'-Phosphoadenylyl sulfate; Adenosine 3',5'-bisphosphate; Sulfate; L-Serine; Acetaldehyde; Sulfur; Sulfite; L-Cysteine; L-Homocysteine; Adenylyl sulfate; Taurine; L-Homoserine; Hydrogen sulfide; Thiosulfate; Methanethiol; Dimethyl sulfide; O-Acetyl-L-serine; O-Succinyl-L-homoserine; Trithionate; Tetrathionate; 2-(Methylthio)ethanesulfonate; S,S-Dimethyl-beta-propiothetin; 3-(Methylthio)propanoate; Dimethyl sulfone; Dimethyl sulfoxide; Methanesulfonic acid; Alkanesulfonate; S-Sulfanylglutathione; Polysulfide; 3-(Methylthio)propanoyl-CoA; 3-(Methylthio)acryloyl-CoA; Protein-trisulfide

## Modules complete in this genome
* Assimilatory sulfate reduction, sulfate => H2S (M00176)

## Related pathways
* Glycine, serine and threonine metabolism; Cysteine and methionine metabolism; Methane metabolism
